One subsystem of Zymoseptoria_brevis_gca_000966595.ASM96659v1-M-810.5470989025156 (icakin/zt-temperature-prothioconazole), a genome-scale metabolic model of Zymoseptoria brevis: 51 reactions and 18 genes.
The model file names no subsystems; reactions are grouped by the subsystem or pathway that their identifiers have in BiGG, VMH, KEGG or MetaCyc, so a group may be only a fragment of its pathway.

1. UMP:diphosphate phospho-D-ribosyltransferase (2.4.2.9)
   5-O-phosphonato-alpha-D-ribofuranosyl diphosphate(5-) + uracil -> diphosphate(3-) + UMP(2-)  (cytosol)
   Genes: KJX99159

2. Orotidine-5'-phosphate:diphosphate phospho-D-ribosyl-transferase (2.4.2.10)
   orotate + 5-O-phosphonato-alpha-D-ribofuranosyl diphosphate(5-) <-> orotidine 5'-phosphate(3-) + diphosphate(3-)  (cytosol)
   Genes: KJX95785

3. orotidine-5'-phosphate carboxy-lyase (UMP-forming) (4.1.1.23)
   H+ + orotidine 5'-phosphate(3-) -> CO2 + UMP(2-)  (cytosol)
   Genes: KJX95785

4. dUTP:uridine 5'-phosphotransferase (2.7.1.48)
   dUTP(4-) + uridine <-> dUDP(3-) + H+ + UMP(2-)  (cytosol)
   Genes: KJY02518

5. ATP:dUMP phosphotransferase (2.7.4.4|2.7.4.9)
   ATP(4-) + dUMP(2-) <-> ADP(3-) + dUDP(3-)  (cytosol)
   Genes: KJY02121

6. ATP:UDP phosphotransferase (2.7.4.6)
   ATP(4-) + UDP(3-) <-> ADP(3-) + UTP(4-)  (cytosol)
   Genes: KJX95170

7. ATP:CDP phosphotransferase (2.7.4.6)
   ATP(4-) + CDP(3-) <-> ADP(3-) + CTP(4-)  (cytosol)
   Genes: KJX95170

8. ATP:dTDP phosphotransferase (2.7.4.6)
   ATP(4-) + dTDP(3-) <-> ADP(3-) + dTTP(4-)  (cytosol)
   Genes: KJX95170

9. ATP:dUDP phosphotransferase (2.7.4.6)
   ATP(4-) + dUDP(3-) <-> ADP(3-) + dUTP(4-)  (cytosol)
   Genes: KJX95170

10. ATP:dCDP phosphotransferase (2.7.4.6)
   ATP(4-) + dCDP(3-) <-> ADP(3-) + dCTP(4-)  (cytosol)
   Genes: KJX95170

11. ATP:dTMP phosphotransferase (2.7.4.9|2.7.4.12)
   ATP(4-) + dTMP(2-) <-> ADP(3-) + dTDP(3-)  (cytosol)
   Genes: KJY02121

12. dTDP phosphohydrolase (3.6.1.5)
   dTDP(3-) + H2O -> dTMP(2-) + H+ + phosphate  (cytosol)
   Genes: KJX97824

13. dCTP:uridine 5'-phosphotransferase (2.7.1.48)
   dCTP(4-) + uridine -> dCDP(3-) + H+ + UMP(2-)  (cytosol)
   Genes: KJY02518

14. UMP/CMP kinase (2.7.4.14|2.7.4.4)
   ATP(4-) + UMP(2-) -> ADP(3-) + UDP(3-)  (cytosol)
   Genes: KJX95815

15. 2'-Deoxyuridine 5'-diphosphate:oxidized-thioredoxin 2'-oxidoreductase (1.17.4.1)
   reduced thioredoxin + UDP(3-) -> dUDP(3-) + H2O + oxidized thioredoxin  (cytosol)
   Genes: KJX99928

16. NADPH:oxidized-thioredoxin oxidoreductase (1.8.1.9)
   NADPH(4-) + oxidized thioredoxin + H+ -> NADP(3-) + reduced thioredoxin  (cytosol)
   Genes: KJY00192

17. 2'-Deoxycytidine diphosphate:oxidized-thioredoxin 2'-oxidoreductase (1.17.4.1)
   CDP(3-) + reduced thioredoxin -> dCDP(3-) + H2O + oxidized thioredoxin  (cytosol)
   Genes: KJX99928

18. UDP phosphohydrolase (3.6.1.5|3.6.1.6)
   H2O + UDP(3-) -> H+ + phosphate + UMP(2-)  (cytosol)
   Genes: KJX97824

19. dCTP:cytidine 5'-phosphotransferase (2.7.1.48)
   cytidine + dCTP(4-) -> CMP(2-) + dCDP(3-) + H+  (cytosol)
   Genes: KJY02518

20. ATP:CMP phosphotransferase (2.7.4.14|2.7.4.25)
   ATP(4-) + CMP(2-) -> ADP(3-) + CDP(3-)  (cytosol)
   Genes: KJX95815

21. CDP phosphohydrolase (3.6.1.5)
   CDP(3-) + H2O -> CMP(2-) + H+ + phosphate  (cytosol)
   Genes: KJX97824

22. cytidine-5'-monophosphate phosphohydrolase (3.1.3.5|3.1.3.91)
   CMP(2-) + H2O -> cytidine + phosphate  (cytosol)
   Genes: KJX94697

23. ATP:cytidine 5'-phosphotransferase (2.7.1.48)
   ATP(4-) + cytidine -> ADP(3-) + CMP(2-) + H+  (cytosol)
   Genes: KJY02518

24. GTP:cytidine 5'-phosphotransferase (2.7.1.48)
   cytidine + GTP(4-) -> CMP(2-) + GDP(3-) + H+  (cytosol)
   Genes: KJY02518

25. dATP:cytidine 5'-phosphotransferase (2.7.1.48)
   cytidine + dATP(4-) -> CMP(2-) + dADP(3-) + H+  (cytosol)
   Genes: KJY02518

26. ITP:cytidine 5'-phosphotransferase (2.7.1.48)
   cytidine + ITP(4-) -> CMP(2-) + H+ + IDP(3-)  (cytosol)
   Genes: KJY02518

27. UTP:cytidine 5'-phosphotransferase (2.7.1.48)
   cytidine + UTP(4-) -> CMP(2-) + H+ + UDP(3-)  (cytosol)
   Genes: KJY02518

28. dUTP:cytidine 5'-phosphotransferase (2.7.1.48)
   cytidine + dUTP(4-) -> CMP(2-) + dUDP(3-) + H+  (cytosol)
   Genes: KJY02518

29. dGTP:cytidine 5'-phosphotransferase (2.7.1.48)
   cytidine + dGTP(4-) -> CMP(2-) + dGDP(3-) + H+  (cytosol)
   Genes: KJY02518

30. dTTP:cytidine 5'-phosphotransferase (2.7.1.48)
   cytidine + dTTP(4-) -> CMP(2-) + dTDP(3-) + H+  (cytosol)
   Genes: KJY02518

31. Cytidine aminohydrolase (3.5.4.5)
   cytidine + H2O + H+ -> ammonium + uridine  (cytosol)
   Genes: KJX95260

32. dGTP:uridine 5'-phosphotransferase (2.7.1.48)
   dGTP(4-) + uridine -> dGDP(3-) + H+ + UMP(2-)  (cytosol)
   Genes: KJY02518

33. UTP:uridine 5'-phosphotransferase (2.7.1.48)
   uridine + UTP(4-) -> H+ + UDP(3-) + UMP(2-)  (cytosol)
   Genes: KJY02518

34. dTTP:uridine 5'-phosphotransferase (2.7.1.48)
   dTTP(4-) + uridine -> dTDP(3-) + H+ + UMP(2-)  (cytosol)
   Genes: KJY02518

35. ITP:uridine 5'-phosphotransferase (2.7.1.48)
   ITP(4-) + uridine -> H+ + IDP(3-) + UMP(2-)  (cytosol)
   Genes: KJY02518

36. dATP:uridine 5'-phosphotransferase (2.7.1.48)
   dATP(4-) + uridine -> dADP(3-) + H+ + UMP(2-)  (cytosol)
   Genes: KJY02518

37. ATP:uridine 5'-phosphotransferase (2.7.1.48)
   ATP(4-) + uridine -> ADP(3-) + H+ + UMP(2-)  (cytosol)
   Genes: KJY02518

38. GTP:uridine 5'-phosphotransferase (2.7.1.48)
   GTP(4-) + uridine -> GDP(3-) + H+ + UMP(2-)  (cytosol)
   Genes: KJY02518

39. dUTP nucleotidohydrolase (3.6.1.9|3.6.1.19|3.6.1.23)
   dUTP(4-) + H2O -> dUMP(2-) + H+ + diphosphate(3-)  (cytosol)
   Genes: KJX92076

40. 5.10-Methylenetetrahydrofolate:dUMP C-methyltransferase (2.1.1.45)
   dUMP(2-) + (6R)-5,10-methylenetetrahydrofolate(2-) -> dihydrofolate(2-) + dTMP(2-)  (cytosol)
   Genes: KJX93860

41. dTTP nucleotidohydrolase (3.6.1.5)
   dTTP(4-) + H2O -> dTDP(3-) + H+ + phosphate  (cytosol)
   Genes: KJX97824

42. CDP phosphohydrolase (3.6.1.5)
   CTP(4-) + H2O -> CDP(3-) + H+ + phosphate  (cytosol)
   Genes: KJX97824

43. UTP phosphohydrolase (3.6.1.5|3.6.1.39)
   H2O + UTP(4-) -> H+ + phosphate + UDP(3-)  (cytosol)
   Genes: KJX97824

44. UTP:L-glutamine amido-ligase (ADP-forming) (6.3.4.2)
   ATP(4-) + L-glutamine zwitterion + H2O + UTP(4-) -> ADP(3-) + CTP(4-) + L-glutamate + 2 H+ + phosphate  (cytosol)
   Genes: KJX96718

45. ATP:UDP phosphotransferase (2.7.4.6)
   ATP(4-) + UDP(3-) <-> ADP(3-) + UTP(4-)  (mitochondrion)
   Genes: KJX95170

46. uracil hydro-lyase (adding D-ribose 5-phosphate pseudouridine-5'-phosphate-forming) (4.2.1.70), EC 5.4.99.-, 5.4.99.25, 5.4.99.44, 5.4.99.45
   aldehydo-D-ribose 5-phosphate(2-) + uracil -> H2O + pseudouridine 5'-phosphate(2-)  (cytosol)
   Genes: KJX94955

47. HCO3-:L-glutamine amido-ligase (ADP-forming. carbamate-phosphorylating) (6.3.5.5)
   2 ATP(4-) + L-glutamine zwitterion + H2O + hydrogencarbonate -> 2 ADP(3-) + carbamoyl phosphate(2-) + L-glutamate + 2 H+ + phosphate  (cytosol)
   Genes: KJY01315

48. carbamoyl-phosphate:L-aspartate carbamoyltransferase (2.1.3.2)
   L-aspartate + carbamoyl phosphate(2-) -> N-carbamoyl-L-aspartate(2-) + H+ + phosphate  (cytosol)
   Genes: KJY01315

49. (S)-dihydroorotate amidohydrolase (3.5.2.3)
   N-carbamoyl-L-aspartate(2-) + H+ <-> (S)-dihydroorotate + H2O  (cytosol)
   Genes: KJY01747

50. (S)-dihydroorotate:quinone oxidoreductase (1.3.5.2)
   (S)-dihydroorotate [cytosol] + ubiquinone-6 [mitochondrion] -> orotate [cytosol] + ubiquinol-6 [mitochondrion]
   Genes: KJY01016

51. (S)-dihydroorotate:quinone oxidoreductase (1.3.98.1)
   (S)-dihydroorotate + fumarate(2-) -> orotate + succinate(2-)  (cytosol)
   Genes: KJY01016

Subsystem: Pyrimidine metabolism